A KEGG organism pathway
Organism: Flavobacterium faecale (Prokaryotes > Bacteria > Bacteroidota > Flavobacterium)
Genes are placed on KEGG's reference pathway by orthology. The organism may not use every step.

Genes:
FFWV33_13600: 30S ribosomal protein S1 [K02945]
FFWV33_02065: 30S ribosomal protein S2 [K02967]
FFWV33_07510: 30S ribosomal protein S3 [K02982]
FFWV33_07605: 30S ribosomal protein S4 [K02986]
FFWV33_07565: 30S ribosomal protein S5 [K02988]
FFWV33_13015: 30S ribosomal protein S6 [K02990]
FFWV33_07465: 30S ribosomal protein S7 [K02992]
FFWV33_07550: 30S ribosomal protein S8 [K02994]
FFWV33_02060: 30S ribosomal protein S9 [K02996]
FFWV33_07475: 30S ribosomal protein S10 [K02946]
FFWV33_07600: 30S ribosomal protein S11 [K02948]
FFWV33_07460: 30S ribosomal protein S12 [K02950]
FFWV33_07595: 30S ribosomal protein S13 [K02952]
FFWV33_07545: 30S ribosomal protein S14 [K02954]
FFWV33_00860: 30S ribosomal protein S15 [K02956]
FFWV33_02545: 30S ribosomal protein S16 [K02959]
FFWV33_07525: 30S ribosomal protein S17 [K02961]
FFWV33_13020: 30S ribosomal protein S18 [K02963]
FFWV33_07500: 30S ribosomal protein S19 [K02965]
FFWV33_09730: 30S ribosomal protein S20 [K02968]
FFWV33_00230: 30S ribosomal protein S21 [K02970]
FFWV33_00165: 50S ribosomal protein L1 [K02863]
FFWV33_07495: 50S ribosomal protein L2 [K02886]
FFWV33_07480: 50S ribosomal protein L3 [K02906]
FFWV33_07485: 50S ribosomal protein L4 [K02926]
FFWV33_07540: 50S ribosomal protein L5 [K02931]
FFWV33_07555: 50S ribosomal protein L6 [K02933]
FFWV33_00155: 50S ribosomal protein L7/L12 [K02935]
FFWV33_13025: 50S ribosomal protein L9 [K02939]
FFWV33_00160: 50S ribosomal protein L10 [K02864]
FFWV33_00170: 50S ribosomal protein L11 [K02867]
FFWV33_02055: 50S ribosomal protein L13 [K02871]
FFWV33_07530: 50S ribosomal protein L14 [K02874]
FFWV33_07575: 50S ribosomal protein L15 [K02876]
FFWV33_07515: 50S ribosomal protein L16 [K02878]
FFWV33_07615: 50S ribosomal protein L17 [K02879]
FFWV33_07560: 50S ribosomal protein L18 [K02881]
FFWV33_09260: 50S ribosomal protein L19 [K02884]
FFWV33_10845: 50S ribosomal protein L20 [K02887]
FFWV33_01960: 50S ribosomal protein L21 [K02888]
FFWV33_07505: 50S ribosomal protein L22 [K02890]
FFWV33_07490: 50S ribosomal protein L23 [K02892]
FFWV33_07535: 50S ribosomal protein L24 [K02895]
FFWV33_03300: 50S ribosomal protein L25/general stress protein Ctc [K02897]
FFWV33_01965: 50S ribosomal protein L27 [K02899]
FFWV33_09560: 50S ribosomal protein L28 [K02902]
FFWV33_07520: 50S ribosomal protein L29 [K02904]
FFWV33_07570: 50S ribosomal protein L30 [K02907]
FFWV33_08895: 50S ribosomal protein L31 [K02909]
FFWV33_05790: 50S ribosomal protein L32 [K02911]
FFWV33_09565: 50S ribosomal protein L33 [K02913]
FFWV33_10555: 50S ribosomal protein L34 [K02914]
FFWV33_10850: 50S ribosomal protein L35 [K02916]
FFWV33_07590: 50S ribosomal protein L36 [K02919]
FFWV33_09740: 16S ribosomal RNA [K01977]
FFWV33_10870: 16S ribosomal RNA [K01977]
FFWV33_05495: 16S ribosomal RNA [K01977]
FFWV33_08095: 16S ribosomal RNA [K01977]
FFWV33_07045: 16S ribosomal RNA [K01977]
FFWV33_11320: 16S ribosomal RNA [K01977]
FFWV33_10885: 23S ribosomal RNA [K01980]
FFWV33_08110: 23S ribosomal RNA [K01980]
FFWV33_09755: 23S ribosomal RNA [K01980]
FFWV33_11335: 23S ribosomal RNA [K01980]
FFWV33_07060: 23S ribosomal RNA [K01980]
FFWV33_05510: 23S ribosomal RNA [K01980]
rrf (FFWV33_07065): 5S ribosomal RNA [K01985]
rrf (FFWV33_10890): 5S ribosomal RNA [K01985]
rrf (FFWV33_05515): 5S ribosomal RNA [K01985]
rrf (FFWV33_09760): 5S ribosomal RNA [K01985]
rrf (FFWV33_11340): 5S ribosomal RNA [K01985]
rrf (FFWV33_08115): 5S ribosomal RNA [K01985]

Name of this pathway: Ribosome - Flavobacterium faecale
KEGG pathway ffa03010
Class: Genetic Information Processing > Translation
